AGORA2 Haemophilus pittmaniae NCTC13334, a genome-scale metabolic model of Haemophilus pittmaniae NCTC13334: subsystems with one or two reactions
Reactions are grouped by the subsystem they have in other AGORA2 strains.

Pentose and glucuronate interconversions
- D-ribulose 5-phosphate(2-) <=> D-Arabinose 5-phosphate in the cytoplasm. arabinose-5-phosphate isomerase (EC 5.3.1.13), encoded by CKV74_RS07500.
- H2O + 2 NAD+ + UDPglucose <=> 3 H+ + 2 NADH + UDP-D-glucuronate in the cytoplasm. UDPglucoseNAD+ oxidoreductase (EC 1.1.1.22), encoded by CKV74_RS05090.

Fatty acid oxidation
- acyl carrier protein + Acetyl-CoA <=> Acetyl-ACP + CoA in the cytoplasm. Acetyl Coenzyme A Acp Transacylase (EC 2.3.1.38), encoded by unknown gene and CKV74_RS04200.
- acyl carrier protein + Malonyl-CoA <=> CoA + Malonyl-[acyl-carrier protein] in the cytoplasm. Malonyl Coenzyme A-Acp Transacylase (EC 2.3.1.85), encoded by CKV74_RS04195.

Nucleotide sugar metabolism
- dTTP + D-Glucose 1-phosphate + H+ => dTDP-glucose(2-) + Diphosphate in the cytoplasm. Glucose-1-Phosphate Thymidylyltransferase (EC 2.7.7.24), no gene assigned.
- dTDP-glucose(2-) => dTDP-4-dehydro-6-deoxy-alpha-D-glucose(2-) + H2O in the cytoplasm. DTDPglucose 4, 6-Dehydratase (EC 4.2.1.46), encoded by CKV74_RS04965.

tRNA Charging
- L-Glutamyl-tRNA(Glu) + H+ + NADPH => L-Glutamate 1-semialdehyde + NADP+ + tRNA (Glu) in the cytoplasm. glutamyl-tRNA reductase (EC 1.2.1.70), encoded by CKV74_RS09635.
- ATP + L-glutamate + tRNA (Glu) => AMP + L-Glutamyl-tRNA(Glu) + Diphosphate in the cytoplasm. Glutamyl-tRNA synthetase (EC 6.1.1.17), encoded by CKV74_RS01405.

Miscellaneous
- CO2 + H2O <=> H+ + Bicarbonate in the cytoplasm. Carboxylic Acid Dissociation (EC 4.2.1.1), encoded by CKV74_RS08585 or CKV74_RS03655.

Nitrogen metabolism
- H2O + Nitric oxide + Oxidized azurin <=> 2 H+ + Nitrite + Reduced azurin in the cytoplasm. Reduced azurin oxygen oxidoreductase, encoded by CKV74_RS09735.

Oxidative phosphorylation
- H2O + Diphosphate => H+ + 2 phosphate in the cytoplasm. Inorganic Diphosphatase (EC 3.6.1.1), encoded by CKV74_RS06520.

Others
- NADP+ + Protein dithiol <=> H+ + NADPH + Protein disulfide in the cytoplasm. NADPH protein-disulfide oxidoreductase, encoded by CKV74_RS00335.

Lipoate metabolism
- ATP + Lipoate <=> lipoyl-AMP(1-) + Diphosphate in the cytoplasm. RE1944 (EC 2.3.1.65), encoded by CKV74_RS01000.

Selenoamino acid metabolism
- ATP + H2O + Selenide => AMP + phosphate + Selenophosphate in the cytoplasm. Selenophosphate Synthase (EC 2.7.9.3), encoded by CKV74_RS06090.

ROS detoxification
- 2 H+ + 2 superoxide => Hydrogen peroxide + O2 in the cytoplasm. Superoxide Dismutase (EC 1.15.1.1), encoded by CKV74_RS05635 or CKV74_RS09055.
- Hydrogen peroxide + Reduced thioredoxin => 2 H2O + Oxidized thioredoxin in the cytoplasm. hydrogen peroxide reductase (thioredoxin) (EC 1.11.1.7), encoded by CKV74_RS05745 or CKV74_RS00645.

Drug metabolism
- 2 H+ [periplasm] + NADH [cytoplasm] + NADP+ [cytoplasm] => 2 H+ [cytoplasm] + NAD+ [cytoplasm] + NADPH [cytoplasm]. NAD(P) transhydrogenase, periplasmatic (EC 1.6.1.1), no gene assigned.

Thiamine metabolism
- ATP + Thiamin => AMP + H+ + Thiamine diphosphate in the cytoplasm. Thiamin Pyrophosphokinase (Ec 2.7.6.2), encoded by CKV74_RS03880.